Probable citrate synthase, mitochondrial (cts-1, UniProt P34575)

Organism: Caenorhabditis elegans

Reactions catalysed
Citric acid + Coenzyme A <=> Acetyl-CoA + Water + Oxalacetic acid